# SOSTDC1
Organism: Pan troglodytes

Receptors in cell-cell communication lists:
LRP4: listed by ConnectomeDB2025; inferred from the human pair; PMID 19116665
LRP6: listed by ConnectomeDB2025; inferred from the human pair; PMID 12900447, 19553665